Interleukin-1 family signaling

Organism: Caenorhabditis elegans
Source: Reactome R-CEL-446652; GO: cytokine-mediated signaling pathway (GO:0019221)

Inferred computationally, by protein orthology, from the curated human pathway; names of forms and residue numbers follow that pathway's proteins.

Evidence (PubMed): 26185894, 19022706, 18613828, 19302047

Parent pathway: Signaling by Interleukins
Child pathways:
- Interleukin-37 signaling
- Interleukin-1 signaling
- Interleukin-38 signaling

Participating genes (sub-pathways included) (12): C49C3.10, T12G3.2, Y51B9A.9, jnk-1, kgb-1, kgb-2, peli-1, pik-1, sta-1, sta-2, ubc-13, uev-1